Pentose phosphate pathway in Lentilactobacillus curieae

Class: Carbohydrate degradation. Proteins placed by automatic annotation (unreviewed entries).

Sub-pathway: D-ribose 5-phosphate from D-ribulose 5-phosphate (non-oxidative stage)
Step 1 of 1: ribose-5-phosphate isomerase (EC 5.3.1.6). Genes: rpiA (PL11_007585, A0A1S6QJK3)
  aldehydo-D-ribose 5-phosphate = D-ribulose 5-phosphate [RHEA:14657]

Sub-pathway: D-ribulose 5-phosphate from D-glucose 6-phosphate (oxidative stage)
Step 1 of 3: glucose-6-phosphate dehydrogenase (NADP(+)) (EC 1.1.1.49); glucose-6-phosphate dehydrogenase [NAD(P)(+)] (EC 1.1.1.363). Genes: zwf (PL11_004670, A0A1S6QI35)
  D-glucose 6-phosphate + NADP(+) = 6-phospho-D-glucono-1,5-lactone + NADPH + H(+) [RHEA:15841]
Step 3 of 3: phosphogluconate dehydrogenase (NADP(+)-dependent, decarboxylating) (EC 1.1.1.44). Genes: PL11_004665 (A0A1S6QI22)
  6-phospho-D-gluconate + NADP(+) = D-ribulose 5-phosphate + CO2 + NADPH [RHEA:10116]
